AGORA2 Brachybacterium paraconglomeratum LC44: Purine catabolism
Organism: Brachybacterium paraconglomeratum LC44
12 reactions and 11 genes.

1. 5aizc decarboxylase (5AIZCDC), EC 4.1.1.21
   5-amino-1-(5-phospho-D-ribosyl)imidazole-4-carboxylate + H+ -> 5-amino-1-(5-phospho-D-ribosyl)imidazole + CO2  (cytosol)
   Genes: (g.23654.CDS.187 and g.23654.CDS.831) or g.23654.CDS.831 or g.23654.CDS.187
   MetaNetX MNXR81638

2. Adenosine Deaminase (ADA), EC 3.5.4.4
   Adenosine + H2O + H+ -> Inosine + Ammonium  (cytosol)
   Genes: g.23654.CDS.29 or g.23654.CDS.1620
   Rhea 24411; KEGG R01560; MetaNetX MNXR95432

3. Purine-Nucleoside Phosphorylase (Inosine) (PUNP5), EC 2.4.2.1, 2.4.2.15
   Inosine + phosphate <-> Hypoxanthine + alpha-D-Ribose 1-phosphate  (cytosol)
   Genes: g.23654.CDS.344
   Rhea 27649; KEGG R01863; MetaNetX MNXR103347

4. Purine-Nucleoside Phosphorylase (Deoxyinosine) (PUNP6), EC 2.4.2.1, 2.4.2.4
   Deoxyinosine + phosphate <-> 2-Deoxy-D-ribose 1-phosphate + Hypoxanthine  (cytosol)
   Genes: g.23654.CDS.344
   Rhea 27753; KEGG R02748; MetaNetX MNXR103348

5. Purine-Nucleoside Phosphorylase (Deoxyadenosine) (PUNP2), EC 2.4.2.1
   2-deoxyadenosine + phosphate <-> 2-Deoxy-D-ribose 1-phosphate + Adenine  (cytosol)
   Genes: g.23654.CDS.344
   Rhea 27745; KEGG R02557; MetaNetX MNXR103344

6. Purine-Nucleoside Phosphorylase (Deoxyguanosine) (PUNP4), EC 2.4.2.1, 2.4.2.4
   Deoxyguanosine + phosphate <-> 2-Deoxy-D-ribose 1-phosphate + Guanine  (cytosol)
   Genes: g.23654.CDS.344
   Rhea 27741; KEGG R01969; MetaNetX MNXR103346

7. Guanine Deaminase (GUAD), EC 3.5.4.3
   Guanine + H2O + H+ -> Ammonium + Xanthine  (cytosol)
   Genes: g.23654.CDS.1620 or g.23654.CDS.29
   Rhea 14668; KEGG R01676; MetaNetX MNXR100464

8. Xanthine phosphoribosyltransferase, reversible (XPPTr), EC 2.4.2.22, 2.4.2.8
   Diphosphate + Xanthosine 5-phosphate <-> 5-Phospho-alpha-D-ribose 1-diphosphate + Xanthine  (cytosol)
   Genes: g.23654.CDS.2390 or g.23654.CDS.1212
   MetaNetX MNXR70076

9. Xanthine:NAD+ Oxidoreductase (r0502), EC 1.17.1.4
   H2O + NAD+ + Xanthine -> H+ + NADH + Urate  (cytosol)
   Genes: g.23654.CDS.1462
   MetaNetX MNXR5348

10. Purine-Nucleoside Phosphorylase (Guanosine) (PUNP3), EC 2.4.2.1, 2.4.2.15
   Guanosine + phosphate <-> Guanine + alpha-D-Ribose 1-phosphate  (cytosol)
   Genes: g.23654.CDS.344
   Rhea 13236; KEGG R02147; MetaNetX MNXR103345

11. adenosine hydrolase (ADNUC), EC 3.2.2.8
   Adenosine + H2O -> Adenine + D-ribose  (cytosol)
   Genes: g.23654.CDS.1611
   MetaNetX MNXR68287

12. 5-Nucleotidase (IMP) (NTD11), EC 3.1.3.5, 3.1.3.99
   H2O + IMP -> Inosine + phosphate  (cytosol)
   Genes: g.23654.CDS.140 or g.23654.CDS.3396
   Rhea 27721; KEGG R01126; MetaNetX MNXR102030